A KEGG organism pathway
Organism: Thalassoglobus polymorphus (Prokaryotes > Bacteria > Planctomycetota > Thalassoglobus)
The steps and any description are KEGG's general ones. This genome's genes are matched to them by orthology.

Genes
* Mal48_04820: Outer membrane efflux protein [K12340]
* Mal48_04950: Outer membrane efflux protein [K12340]
* epsF_1 (Mal48_08060): Type II secretion system protein F [K02455]
* epsF_2 (Mal48_08070): Type II secretion system protein F [K02455]
* epsF_3 (Mal48_20940): Type II secretion system protein F [K02455]
* xcpT_17 (Mal48_20950): Type II secretion system protein G precursor [K02456]
* Mal48_20960: hypothetical protein [K02457]
* Mal48_20970: hypothetical protein [K02458]
* gspE (Mal48_15270): Putative type II secretion system protein E [K02454; EC 7.4.2.8]
* xpsE_2 (Mal48_20910): Type II secretion system protein E [K02454; EC 7.4.2.8]
* Mal48_48520: preprotein translocase subunit SecG [K03075]
* secY (Mal48_05190): Protein translocase subunit SecY [K03076]
* Mal48_36770: preprotein translocase subunit YajC [K03210]
* Mal48_00640: preprotein translocase subunit SecA [K03070; EC 7.4.2.8]
* ftsY (Mal48_02550): Signal recognition particle receptor FtsY [K03110]
* ffh (Mal48_44220): Signal recognition particle protein [K03106; EC 3.6.5.4]
* Mal48_08710: twin arginine translocase protein A [K03116]
* Mal48_08720: twin arginine translocase protein A [K03116]
* Mal48_29950: twin arginine translocase protein A [K03116]
* tatC2 (Mal48_18490): Sec-independent protein translocase protein TatCy [K03118]

Name of this pathway: Bacterial secretion system - Thalassoglobus polymorphus
KEGG pathway tpol03070
Class: Environmental Information Processing > Membrane transport
